Pathway: Ubiquinone and other terpenoid-quinone biosynthesis - Tunturiibacter gelidiferens
KEGG pathway tgi00130
Organism: Tunturiibacter gelidiferens (Prokaryotes > Bacteria > Acidobacteriota > Tunturiibacter)
Genes are placed on KEGG's reference pathway by orthology. The organism may not use every step.
Only part of this genome's gene assignments is listed here.
Class: Metabolism > Metabolism of cofactors and vitamins

Menaquinone biosynthesis, futalosine pathway (module M00930, partly present)
Step 1: Chorismate => 3-[(1-Carboxyvinyl)oxy]benzoate. Reaction R10666.
Step 2: 3-[(1-Carboxyvinyl)oxy]benzoate => 6-Amino-6-deoxyfutalosine. S-Adenosyl-L-methionine + 3-[(1-Carboxyvinyl)oxy]benzoate + H2O <=> 6-Amino-6-deoxyfutalosine + L-Methionine + HCO3- (R10667, EC 2.5.1.120). Catalysed by aminodeoxyfutalosine synthase: mqnE (RBB81_14260).
Step 3: 6-Amino-6-deoxyfutalosine => Futalosine. 6-Amino-6-deoxyfutalosine + H2O <=> Futalosine + Ammonia (R10695, EC 3.5.4.40). Catalysed by aminodeoxyfutalosine deaminase: add (RBB81_02835).
Step 4: Futalosine => Dehypoxanthine futalosine. Reaction R08587.
Step 5: Dehypoxanthine futalosine => Cyclic dehypoxanthine futalosine. Dehypoxanthine futalosine + S-Adenosyl-L-methionine <=> Cyclic dehypoxanthine futalosine + 5'-Deoxyadenosine + L-Methionine (R08588, EC 1.21.98.1). Catalysed by cyclic dehypoxanthinyl futalosine synthase: RBB81_19540, RBB81_22420.
Step 6: Cyclic dehypoxanthine futalosine => 1,4-Dihydroxy-6-naphthoate. Reaction R08589.

Further reactions
(1R,6R)-6-Hydroxy-2-succinylcyclohexa-2,4-diene-1-carboxylate => 2-Succinylbenzoate. 2-Succinylbenzoate + H2O <=> (1R,6R)-6-Hydroxy-2-succinylcyclohexa-2,4-diene-1-carboxylate (R04031, EC 4.2.1.113). Catalysed by o-succinylbenzoate synthase: menC (RBB81_12095).
